Protein biosynthesis > ribosome biogenesis > rRNA biosynthesis > post-transcriptional rRNA modification > methylation > C/D small nucleolar ribonucleoprotein (snoRNP) rRNA methylation complex > snoRNP scaffold component Nop58
Lupinus albus, MapMan bin assignment (PLAZA 5.0)

Identifier: 17.1.1.2.1.5.3
Parent bin: Protein biosynthesis > ribosome biogenesis > rRNA biosynthesis > post-transcriptional rRNA modification > methylation > C/D small nucleolar ribonucleoprotein (snoRNP) rRNA methylation complex

Genes assigned to this bin (3):
- Lalb_Chr01g0002321
- Lalb_Chr03g0025521
- Lalb_Chr19g0138821
